Phosphonate and phosphinate metabolism - Rhodomicrobium vannielii
KEGG pathway rva00440
Organism: Rhodomicrobium vannielii (Prokaryotes > Bacteria > Alphaproteobacteria > Rhodomicrobium)
Genes are placed on KEGG's reference pathway by orthology. The organism may not use every step.
Class: Metabolism > Metabolism of other amino acids

## Reactions
- Methylphosphonate => alpha-D-Ribose 1-methylphosphonate 5-triphosphate. ATP + Methylphosphonate <=> alpha-D-Ribose 1-methylphosphonate 5-triphosphate + Adenine (R10185, EC 2.7.8.37). Catalysed by alpha-D-ribose 1-methylphosphonate 5-triphosphate synthase subunit PhnL: Rvan_1519; alpha-D-ribose 1-methylphosphonate 5-triphosphate synthase subunit PhnI: Rvan_1522; alpha-D-ribose 1-methylphosphonate 5-triphosphate synthase subunit PhnH: Rvan_1523; alpha-D-ribose 1-methylphosphonate 5-triphosphate synthase subunit PhnG: Rvan_1524.
- alpha-D-Ribose 1-methylphosphonate 5-triphosphate => alpha-D-Ribose 1-methylphosphonate 5-phosphate. alpha-D-Ribose 1-methylphosphonate 5-triphosphate + H2O <=> alpha-D-Ribose 1-methylphosphonate 5-phosphate + Diphosphate (R10186, EC 3.6.1.63). Catalysed by alpha-D-ribose 1-methylphosphonate 5-triphosphate diphosphatase: Rvan_1518.
- alpha-D-Ribose 1-methylphosphonate 5-phosphate => Methane + alpha-D-Ribose 1,2-cyclic phosphate 5-phosphate. alpha-D-Ribose 1-methylphosphonate 5-phosphate + S-Adenosyl-L-methionine + Reduced acceptor <=> alpha-D-Ribose 1,2-cyclic phosphate 5-phosphate + Methane + L-Methionine + 5'-Deoxyadenosine + Acceptor (R10204, EC 4.7.1.1). Catalysed by alpha-D-ribose 1-methylphosphonate 5-phosphate C-P lyase: Rvan_1521.
- alpha-D-Ribose 1,2-cyclic phosphate 5-phosphate => D-Ribose 1,5-bisphosphate. alpha-D-Ribose 1,2-cyclic phosphate 5-phosphate + H2O <=> D-Ribose 1,5-bisphosphate (R10205, EC 3.1.4.55). Catalysed by phosphoribosyl 1,2-cyclic phosphate phosphodiesterase: Rvan_2334.
